# Nucleotide metabolism > deoxynucleotides > catabolism > dCMP deaminase

Organism: Lactuca sativa
Source: MapMan bin assignment (PLAZA 5.0)

Genes assigned to this bin (1):
- Lsat_1_v5_gn_1_28920

Identifier: 6.3.3.1
Parent bin: Nucleotide metabolism > deoxynucleotides > catabolism
